Lysine biosynthesis - Leptospira biflexa serovar Patoc Patoc 1 (Paris)
KEGG pathway lbi00300
Organism: Leptospira biflexa serovar Patoc Patoc 1 (Paris) (Prokaryotes > Bacteria > Spirochaetota > Leptospira)
Genes are placed on KEGG's reference pathway by orthology. The organism may not use every step.
Class: Metabolism > Amino acid metabolism

## Lysine biosynthesis, DAP aminotransferase pathway, aspartate => lysine (module M00527, complete in this genome)
(1) L-Aspartate => 4-Phospho-L-aspartate. ATP + L-Aspartate <=> ADP + 4-Phospho-L-aspartate (R00480, EC 2.7.2.4). Catalysed by aspartate kinase: lysC (LEPBI_I0187).
(2) 4-Phospho-L-aspartate => L-Aspartate 4-semialdehyde. L-Aspartate 4-semialdehyde + Orthophosphate + NADP+ <=> 4-Phospho-L-aspartate + NADPH + H+ (R02291, EC 1.2.1.11). Catalysed by aspartate-semialdehyde dehydrogenase: asd (LEPBI_II0275).
(3) L-Aspartate 4-semialdehyde => (2S,4S)-4-Hydroxy-2,3,4,5-tetrahydrodipicolinate. L-Aspartate 4-semialdehyde + Pyruvate <=> (2S,4S)-4-Hydroxy-2,3,4,5-tetrahydrodipicolinate + H2O (R10147, EC 4.3.3.7). Catalysed by 4-hydroxy-tetrahydrodipicolinate synthase: dapA (LEPBI_I0733).
(4) (2S,4S)-4-Hydroxy-2,3,4,5-tetrahydrodipicolinate => 2,3,4,5-Tetrahydrodipicolinate. 2,3,4,5-Tetrahydrodipicolinate + NAD+ + H2O <=> (2S,4S)-4-Hydroxy-2,3,4,5-tetrahydrodipicolinate + NADH + H+ (R04198, EC 1.17.1.8). Catalysed by 4-hydroxy-tetrahydrodipicolinate reductase: dapB (LEPBI_I0734). Alternatively: 2,3,4,5-Tetrahydrodipicolinate + NADP+ + H2O <=> (2S,4S)-4-Hydroxy-2,3,4,5-tetrahydrodipicolinate + NADPH + H+ (R04199, EC 1.17.1.8). Catalysed by 4-hydroxy-tetrahydrodipicolinate reductase: dapB.
(5) 2,3,4,5-Tetrahydrodipicolinate <=> LL-2,6-Diaminoheptanedioate. LL-2,6-Diaminoheptanedioate + 2-Oxoglutarate <=> 2,3,4,5-Tetrahydrodipicolinate + L-Glutamate + H2O (R07613, EC 2.6.1.83). Catalysed by LL-diaminopimelate aminotransferase: LEPBI_I1028.
(6) LL-2,6-Diaminoheptanedioate <=> meso-2,6-Diaminoheptanedioate (R02735, EC 5.1.1.7). Catalysed by diaminopimelate epimerase: dapF (LEPBI_I0585).
(7) meso-2,6-Diaminoheptanedioate => L-Lysine. meso-2,6-Diaminoheptanedioate <=> L-Lysine + CO2 (R00451, EC 4.1.1.20). Catalysed by diaminopimelate decarboxylase: lysA (LEPBI_I1434).

## Further reactions
2-Oxoadipate <=> L-2-Aminoadipate. L-2-Aminoadipate + 2-Oxoglutarate <=> 2-Oxoadipate + L-Glutamate (R01939, EC 2.6.1.39). Catalysed by 2-aminoadipate transaminase: LEPBI_I1454.
N-Succinyl-2-L-amino-6-oxoheptanedioate <=> N-Succinyl-LL-2,6-diaminoheptanedioate. N-Succinyl-LL-2,6-diaminoheptanedioate + 2-Oxoglutarate <=> N-Succinyl-2-L-amino-6-oxoheptanedioate + L-Glutamate (R04475, EC 2.6.1.17). Catalysed by acetylornithine/N-succinyldiaminopimelate aminotransferase: argD (LEPBI_I2316).
meso-2,6-Diaminoheptanedioate => UDP-N-acetylmuramoyl-L-alanyl-gamma-D-glutamyl-meso-2,6-diaminopimelate. ATP + UDP-N-acetylmuramoyl-L-alanyl-D-glutamate + meso-2,6-Diaminoheptanedioate <=> ADP + Orthophosphate + UDP-N-acetylmuramoyl-L-alanyl-gamma-D-glutamyl-meso-2,6-diaminopimelate (R02788, EC 6.3.2.13). Catalysed by UDP-N-acetylmuramoyl-L-alanyl-D-glutamate--2,6-diaminopimelate ligase: murE (LEPBI_I1760).
UDP-N-acetylmuramoyl-L-alanyl-gamma-D-glutamyl-meso-2,6-diaminopimelate => UDP-N-acetylmuramoyl-L-alanyl-D-glutamyl-6-carboxy-L-lysyl-D-alanyl-D-alanine. ATP + UDP-N-acetylmuramoyl-L-alanyl-gamma-D-glutamyl-meso-2,6-diaminopimelate + D-Alanyl-D-alanine <=> ADP + Orthophosphate + UDP-N-acetylmuramoyl-L-alanyl-D-glutamyl-6-carboxy-L-lysyl-D-alanyl-D-alanine (R04617, EC 6.3.2.10). Catalysed by UDP-N-acetylmuramoyl-tripeptide--D-alanyl-D-alanine ligase: murF (LEPBI_I1753).
L-Homoserine <=> L-Aspartate 4-semialdehyde. L-Homoserine + NAD+ <=> L-Aspartate 4-semialdehyde + NADH + H+ (R01773, EC 1.1.1.3). Catalysed by homoserine dehydrogenase: hom (LEPBI_I0064).
L-Homoserine <=> L-Aspartate 4-semialdehyde. L-Homoserine + NADP+ <=> L-Aspartate 4-semialdehyde + NADPH + H+ (R01775, EC 1.1.1.3). Catalysed by homoserine dehydrogenase: hom.

## Compounds on the reference map, across all species
Acetyl-CoA; 2-Oxoglutarate; L-Lysine; L-Aspartate; L-Homoserine; 2-Oxoadipate; L-Aspartate 4-semialdehyde; N6-(L-1,3-Dicarboxypropyl)-L-lysine; LL-2,6-Diaminoheptanedioate; meso-2,6-Diaminoheptanedioate; L-2-Aminoadipate; (R)-2-Hydroxybutane-1,2,4-tricarboxylate; 4-Phospho-L-aspartate; L-2-Amino-6-oxoheptanedioate; 2,3,4,5-Tetrahydrodipicolinate; (Z)-But-1-ene-1,2,4-tricarboxylate; L-2-Aminoadipate 6-semialdehyde; N6-Acetyl-LL-2,6-diaminoheptanedioate; N-Succinyl-LL-2,6-diaminoheptanedioate; N-Succinyl-2-L-amino-6-oxoheptanedioate; UDP-N-acetylmuramoyl-L-alanyl-gamma-D-glutamyl-meso-2,6-diaminopimelate; UDP-N-acetylmuramoyl-L-alanyl-D-glutamyl-6-carboxy-L-lysyl-D-alanyl-D-alanine; alpha-Aminoadipoyl-S-acyl enzyme; N-Acetyl-L-2-amino-6-oxopimelate; L-2-Aminoadipate adenylate; Homoisocitrate; L-Pyrrolysine; LysW-gamma-L-alpha-aminoadipate; LysW-gamma-L-alpha-aminoadipyl 6-phosphate; LysW-gamma-L-alpha-aminoadipate 6-semialdehyde; LysW-gamma-L-lysine; (2S,4S)-4-Hydroxy-2,3,4,5-tetrahydrodipicolinate; (2R,3R)-3-Methylornithine; (2R,3R)-3-Methylornithinyl-N6-lysine; (2R,3R)-3-Methylglutamyl-5-semialdehyde-N6-lysine

## Modules complete in this genome
Lysine biosynthesis, DAP aminotransferase pathway, aspartate => lysine (M00527)

## Related pathways
Glycolysis / Gluconeogenesis; Citrate cycle (TCA cycle); Alanine, aspartate and glutamate metabolism; Glycine, serine and threonine metabolism; Lysine degradation; Peptidoglycan biosynthesis; Pyruvate metabolism
